IMP biosynthesis via de novo pathway in Pseudoclavibacter caeni

Class: Purine metabolism. Proteins placed by automatic annotation (unreviewed entries).

Sub-pathway: IMP from 5-formamido-1-(5-phospho-D-ribosyl)imidazole-4-carboxamide
Step 1 of 1: IMP cyclohydrolase (EC 3.5.4.10); phosphoribosylaminoimidazolecarboxamide formyltransferase (EC 2.1.2.3). Genes: purH (F8O02_06445, A0A7C8FTJ3)
  IMP + H2O = 5-formamido-1-(5-phospho-D-ribosyl)imidazole-4-carboxamide [RHEA:18445]
  (6R)-10-formyltetrahydrofolate + 5-amino-1-(5-phospho-beta-D-ribosyl)imidazole-4-carboxamide = 5-formamido-1-(5-phospho-D-ribosyl)imidazole-4-carboxamide + (6S)-5,6,7,8-tetrahydrofolate [RHEA:22192]

Sub-pathway: N(1)-(5-phospho-D-ribosyl)glycinamide from 5-phospho-alpha-D-ribose 1-diphosphate
Step 1 of 2: amidophosphoribosyltransferase (EC 2.4.2.14). Genes: purF (F8O02_07950, A0A7C8BR72)
  5-phospho-beta-D-ribosylamine + L-glutamate + diphosphate = 5-phospho-alpha-D-ribose 1-diphosphate + L-glutamine + H2O [RHEA:14905]
Step 2 of 2: phosphoribosylamine--glycine ligase (EC 6.3.4.13). Genes: purD (F8O02_07965, A0A7C8BMX8)
  5-phospho-beta-D-ribosylamine + glycine + ATP = N(1)-(5-phospho-beta-D-ribosyl)glycinamide + ADP + phosphate + H(+) [RHEA:17453]

Sub-pathway: N(2)-formyl-N(1)-(5-phospho-D-ribosyl)glycinamide from N(1)-(5-phospho-D-ribosyl)glycinamide (10-formyl THF route)
Step 1 of 1: phosphoribosylglycinamide formyltransferase 1 (EC 2.1.2.2). Genes: purN (F8O02_06450, A0A7C8FQY4)
  N(1)-(5-phospho-beta-D-ribosyl)glycinamide + (6R)-10-formyltetrahydrofolate = N(2)-formyl-N(1)-(5-phospho-beta-D-ribosyl)glycinamide + (6S)-5,6,7,8-tetrahydrofolate + H(+) [RHEA:15053]

Sub-pathway: N(2)-formyl-N(1)-(5-phospho-D-ribosyl)glycinamide from N(1)-(5-phospho-D-ribosyl)glycinamide (formate route)
Step 1 of 1: phosphoribosylglycinamide formyltransferase 2 (EC 6.3.1.21). Genes: purT (F8O02_01350, A0A7C8BVA7)
  N(1)-(5-phospho-beta-D-ribosyl)glycinamide + formate + ATP = N(2)-formyl-N(1)-(5-phospho-beta-D-ribosyl)glycinamide + ADP + phosphate + H(+) [RHEA:24829]

Sub-pathway: 5-amino-1-(5-phospho-D-ribosyl)imidazole from N(2)-formyl-N(1)-(5-phospho-D-ribosyl)glycinamide
Step 1 of 2: phosphoribosylformylglycinamidine synthase (EC 6.3.5.3). Genes: purL (F8O02_07985, A0A7C8BQT0), purS (F8O02_07975, A0A7C8BR63)
  N(2)-formyl-N(1)-(5-phospho-beta-D-ribosyl)glycinamide + L-glutamine + ATP + H2O = 2-formamido-N(1)-(5-O-phospho-beta-D-ribosyl)acetamidine + L-glutamate + ADP + phosphate + H(+) [RHEA:17129]
Step 1 of 2: phosphoribosylformylglycinamidine synthase (EC 6.3.5.3); glutaminase (EC 3.5.1.2). Genes: purQ (F8O02_07980, A0A7C8BMP2)
  N(2)-formyl-N(1)-(5-phospho-beta-D-ribosyl)glycinamide + L-glutamine + ATP + H2O = 2-formamido-N(1)-(5-O-phospho-beta-D-ribosyl)acetamidine + L-glutamate + ADP + phosphate + H(+) [RHEA:17129]
  L-glutamine + H2O = L-glutamate + NH4(+) [RHEA:15889]
Step 2 of 2: phosphoribosylformylglycinamidine cyclo-ligase (EC 6.3.3.1). Genes: purM (F8O02_07945, A0A7C8BMV4)
  2-formamido-N(1)-(5-O-phospho-beta-D-ribosyl)acetamidine + ATP = 5-amino-1-(5-phospho-beta-D-ribosyl)imidazole + ADP + phosphate + H(+) [RHEA:23032]

Sub-pathway: 5-amino-1-(5-phospho-D-ribosyl)imidazole-4-carboxylate from 5-amino-1-(5-phospho-D-ribosyl)imidazole (N5-CAIR route)
Step 1 of 2: 5-(carboxyamino)imidazole ribonucleotide synthase (EC 6.3.4.18). Genes: purK (F8O02_06285, A0A7C8BPN3)
  5-amino-1-(5-phospho-beta-D-ribosyl)imidazole + hydrogencarbonate + ATP = 5-carboxyamino-1-(5-phospho-D-ribosyl)imidazole + ADP + phosphate + 2 H(+) [RHEA:19317]
Step 2 of 2: 5-(carboxyamino)imidazole ribonucleotide mutase (EC 5.4.99.18). Genes: purE (F8O02_06280, A0A7C8BR48)
  5-carboxyamino-1-(5-phospho-D-ribosyl)imidazole + H(+) = 5-amino-1-(5-phospho-D-ribosyl)imidazole-4-carboxylate [RHEA:13193]

Sub-pathway: 5-amino-1-(5-phospho-D-ribosyl)imidazole-4-carboxamide from 5-amino-1-(5-phospho-D-ribosyl)imidazole-4-carboxylate
Step 1 of 2: phosphoribosylaminoimidazolesuccinocarboxamide synthase (EC 6.3.2.6). Genes: purC (F8O02_07970, A0A7C8BMU1)
  5-amino-1-(5-phospho-D-ribosyl)imidazole-4-carboxylate + L-aspartate + ATP = (2S)-2-[5-amino-1-(5-phospho-beta-D-ribosyl)imidazole-4-carboxamido]succinate + ADP + phosphate + 2 H(+) [RHEA:22628]

Sub-pathway: formate from 10-formyl-5,6,7,8-tetrahydrofolate
Step 1 of 1: formyltetrahydrofolate deformylase (EC 3.5.1.10). Genes: purU (F8O02_06430, A0A7C8BN19)
  (6R)-10-formyltetrahydrofolate + H2O = (6S)-5,6,7,8-tetrahydrofolate + formate + H(+) [RHEA:19833]
